Target: Arhgef33
Organism: Mus musculus (translated from human by orthology)
Evidence: text mining, prediction, high-throughput screens or automatic expansion of pathway diagrams; not curated as such by hand
Identifier: Q8BW86
Protein name: Rho guanine nucleotide exchange factor 33

Text-mined or predicted regulation:
- Transcription factors without a cited paper, each regulates transcription of Arhgef33: Ctcf, Egr1, Esr1, Foxa1, Gata3, Tfap2c [PAZAR, DoRothEA confidence D]